# DNA damage response > DNA repair mechanisms > base excision repair (BER) > DNA ligase (LIG1)

Organism: Cyanidioschyzon merolae
Source: MapMan bin assignment (Mercator4 X4, Ensembl Plants 39)

Genes assigned to this bin (1):
- CYME_CMK235C (DNA ligase I)

Identifier: 14.5.2.5
Parent bin: DNA damage response > DNA repair mechanisms > base excision repair (BER)
